Regulon: LOC_Os01g49830 targets
Species: Oryza sativa Japonica Group
Database: PlantRegMap

Genes with the motif in their promoter (1415):
LOC_Os01g53680 LOC_Os10g21404 LOC_Os06g04880 LOC_Os04g11810 LOC_Os09g02270 LOC_Os05g02770 LOC_Os08g06110 LOC_Os12g11950 LOC_Os12g02460 LOC_Os01g67790 LOC_Os08g15248 LOC_Os02g16580 LOC_Os10g39980 LOC_Os01g61380 LOC_Os08g28530 LOC_Os05g32950 LOC_Os06g13590 LOC_Os03g62230 LOC_Os01g10930 LOC_Os11g18470 LOC_Os05g02440 LOC_Os06g23470 LOC_Os03g55930 LOC_Os08g40610 LOC_Os03g42480
LOC_Os01g09640 LOC_Os08g01030 LOC_Os03g51280 LOC_Os11g37590 LOC_Os07g05880 LOC_Os08g17540 LOC_Os03g26791 LOC_Os05g48130 LOC_Os11g35756 LOC_Os07g20280 LOC_Os12g10470 LOC_Os06g10710 LOC_Os09g13390 LOC_Os04g57600 LOC_Os01g01330 LOC_Os03g55120 LOC_Os09g14580 LOC_Os06g30090 LOC_Os04g06030 LOC_Os08g01070 LOC_Os06g31950 LOC_Os06g08820 LOC_Os03g62710 LOC_Os10g23970 LOC_Os11g39780
LOC_Os01g15970 LOC_Os08g02020 ChrSy.fgenesh.gene.24 LOC_Os03g32610 LOC_Os06g39090 LOC_Os08g29390 LOC_Os04g56060 LOC_Os07g36830 LOC_Os09g39600 LOC_Os01g19440 LOC_Os09g13920 LOC_Os04g09560 LOC_Os09g02080 LOC_Os09g21880 LOC_Os06g15980 LOC_Os01g37140 LOC_Os08g23170 LOC_Os11g01730 LOC_Os05g38880 LOC_Os07g25004 LOC_Os12g42520 LOC_Os07g03520 LOC_Os11g08220 LOC_Os01g04150 LOC_Os03g02850
LOC_Os06g43970 LOC_Os06g28820 LOC_Os07g26150 LOC_Os11g36679 LOC_Os04g34780 LOC_Os05g24820 LOC_Os03g26120 LOC_Os02g57010 LOC_Os02g25540 LOC_Os11g16580 LOC_Os12g40700 LOC_Os10g22010 LOC_Os05g32480 LOC_Os08g28590 LOC_Os02g17020 LOC_Os03g49464 LOC_Os09g33860 LOC_Os06g05500 LOC_Os03g59360 LOC_Os08g03750 LOC_Os04g16450 LOC_Os10g01650 LOC_Os07g47650 LOC_Os03g62180 LOC_Os06g50870
LOC_Os02g15200 LOC_Os09g36080 LOC_Os07g10650 LOC_Os11g03734 LOC_Os12g32000 LOC_Os11g36990 LOC_Os06g33200 LOC_Os11g05260 LOC_Os01g52230 LOC_Os08g17550 LOC_Os06g15170 LOC_Os06g42570 LOC_Os01g10550 LOC_Os09g16100 LOC_Os02g54090 LOC_Os05g18790 LOC_Os11g17490 LOC_Os10g14130 LOC_Os12g36510 LOC_Os04g47430 LOC_Os02g08360 LOC_Os08g38086 LOC_Os09g15410 LOC_Os08g26900 LOC_Os05g02190
LOC_Os01g47080 LOC_Os06g20340 LOC_Os12g07120 LOC_Os01g19960 LOC_Os10g02900 LOC_Os05g41090 LOC_Os12g11630 LOC_Os11g08470 LOC_Os10g26980 LOC_Os03g55645 LOC_Os02g52730 LOC_Os01g66860 LOC_Os09g06710 LOC_Os05g04220 LOC_Os10g17290 LOC_Os05g09220 LOC_Os03g18500 LOC_Os11g28530 LOC_Os08g07630 LOC_Os10g12560 LOC_Os12g14330 LOC_Os12g16120 LOC_Os01g36280 LOC_Os06g19410 LOC_Os01g56280
LOC_Os06g15040 LOC_Os09g39340 LOC_Os05g31300 LOC_Os01g17440 LOC_Os04g16742 LOC_Os06g11670 LOC_Os10g28450 LOC_Os11g37700 LOC_Os02g05990 LOC_Os03g26020 LOC_Os01g33615 LOC_Os02g51780 LOC_Os11g40220 LOC_Os11g15390 LOC_Os01g55340 LOC_Os04g38450 LOC_Os12g25640 LOC_Os01g39480 LOC_Os08g13219 LOC_Os09g13810 LOC_Os02g40000 LOC_Os08g13150 LOC_Os02g38720 LOC_Os12g06200 LOC_Os04g11030
LOC_Os08g43260 LOC_Os04g38370 LOC_Os02g38090 LOC_Os03g13740 LOC_Os09g31990 LOC_Os09g03750 LOC_Os06g32150 LOC_Os06g38430 LOC_Os06g33000 LOC_Os09g25550 LOC_Os03g08540 PHT4;4 LOC_Os11g08080 LOC_Os03g15600 LOC_Os09g12440 LOC_Os04g54620 LOC_Os11g43895 LOC_Os04g01100 LOC_Os03g59570 LOC_Os11g46840 LOC_Os03g52910 LOC_Os09g10500 LOC_Os07g16100 LOC_Os07g32200 LOC_Os03g27484
LOC_Os11g41510 LOC_Os04g25360 LOC_Os06g50590 LOC_Os08g11270 LOC_Os01g08060 LOC_Os05g13320 LOC_Os10g40470 LOC_Os12g32330 LOC_Os03g56380 LOC_Os04g39190 LOC_Os07g37240 LOC_Os04g21750 LOC_Os08g07120 LOC_Os11g22760 LOC_Os10g22090 LOC_Os04g45050 LOC_Os04g07260 LOC_Os01g19780 LOC_Os02g27170 LOC_Os03g40700 LOC_Os08g37660 LOC_Os07g45970 LOC_Os03g38710 LOC_Os01g49280 LOC_Os12g25610
LOC_Os02g43920 LOC_Os07g15330 LOC_Os05g47630 LOC_Os10g01860 LOC_Os03g01670 LOC_Os03g50430 LOC_Os06g04060 LOC_Os03g18150 LOC_Os04g12120 LOC_Os04g23670 LOC_Os07g33200 LOC_Os01g07470 LOC_Os06g34980 LOC_Os06g30560 LOC_Os01g72930 LOC_Os12g33380 LOC_Os03g47130 LOC_Os08g12880 LOC_Os09g32025 LOC_Os11g05490 LOC_Os01g43070 LOC_Os08g08300 LOC_Os03g20810 LOC_Os09g23250 LOC_Os11g08240
LOC_Os11g35590 LOC_Os04g26430 LOC_Os11g06790 LOC_Os07g39570 LOC_Os02g22140 LOC_Os02g24320 LOC_Os06g29540 LOC_Os05g18190 LOC_Os08g29280 LOC_Os08g15320 LOC_Os04g17730 LOC_Os01g25540 LOC_Os05g05100 LOC_Os12g42700 LOC_Os01g03914 LOC_Os03g53790 LOC_Os11g04910 LOC_Os06g50410 LOC_Os02g18080 LOC_Os06g23750 LOC_Os07g01840 LOC_Os11g10060 LOC_Os10g02210 LOC_Os04g07900 LOC_Os03g08530
LOC_Os04g53400 LOC_Os08g33810 LOC_Os03g53270 LOC_Os01g54170 LOC_Os07g12140 LOC_Os11g17840 LOC_Os01g34374 LOC_Os07g45130 LOC_Os02g42360 LOC_Os11g15490 LOC_Os12g10640 LOC_Os03g06350 LOC_Os03g07400 LOC_Os03g17520 MYBS2 LOC_Os04g48070 LOC_Os12g24680 LOC_Os05g27850 LOC_Os06g09740 LOC_Os12g11010 LOC_Os01g13250 LOC_Os05g06780 LOC_Os10g07986 LOC_Os07g05870 LOC_Os04g29870
LOC_Os01g47370 LOC_Os12g12800 LOC_Os04g41050 LOC_Os05g23440 LOC_Os03g53630 LOC_Os03g57808 LOC_Os06g43350 LOC_Os03g48150 LOC_Os01g21560 LOC_Os11g09790 LOC_Os02g30100 LOC_Os08g08640 LOC_Os04g19620 LOC_Os07g28650 LOC_Os07g40290 LOC_Os01g20160 LOC_Os10g02220 LOC_Os08g15190 LOC_Os03g49140 LOC_Os02g19640 LOC_Os11g07380 LOC_Os06g20500 LOC_Os04g34560 LOC_Os02g50150 LOC_Os09g36790
LOC_Os11g14140 LOC_Os01g48030 LOC_Os10g30190 LOC_Os08g04640 LOC_Os03g28140 LOC_Os01g61900 LOC_Os10g02644 LOC_Os02g38598 LOC_Os03g58000 LOC_Os07g34450 LOC_Os05g51720 LOC_Os08g02310 LOC_Os12g40610 LOC_Os08g39174 LOC_Os08g26930 LOC_Os10g26610 LOC_Os03g18980 LOC_Os12g13790 LOC_Os02g34500 LOC_Os07g26750 LOC_Os09g03290 LOC_Os04g22160 LOC_Os11g02590 LOC_Os02g49950 LOC_Os03g35400
LOC_Os12g41110 LOC_Os06g31690 LOC_Os04g49920 LOC_Os06g12850 LOC_Os03g31944 LOC_Os05g36200 LOC_Os05g50200 LOC_Os11g47350 LOC_Os03g21770 LOC_Os10g34360 LOC_Os12g35630 LOC_Os09g09640 LOC_Os06g22540 LOC_Os11g06980 LOC_Os01g07320 LOC_Os03g08250 LOC_Os10g16760 LOC_Os02g32615 LOC_Os12g19580 LOC_Os11g30990 LOC_Os09g10910 LOC_Os09g34847 LOC_Os06g17720 LOC_Os01g32250 LOC_Os05g36900
LOC_Os02g18210 LOC_Os06g31240 LOC_Os06g34010 LOC_Os03g55350 LOC_Os06g45940 LOC_Os01g73290 LOC_Os11g38310 LOC_Os06g50809 LOC_Os10g06960 LOC_Os06g48550 LOC_Os06g48780 LOC_Os03g60820 LOC_Os06g16720 LOC_Os11g16290 LOC_Os03g58090 LOC_Os10g06990 LOC_Os08g34370 LOC_Os01g55690 LOC_Os01g20810 LOC_Os09g16620 LOC_Os06g47700 LOC_Os05g18000 LOC_Os03g18250 LOC_Os08g37400 LOC_Os03g59300
LOC_Os07g28110 LOC_Os06g12430 LOC_Os08g14010 LOC_Os01g06670 LOC_Os04g58990 LOC_Os01g60850 LOC_Os01g50080 LOC_Os08g43890 LOC_Os09g14390 LOC_Os07g02750 LOC_Os11g05562 LOC_Os02g12030 LOC_Os11g02100 LOC_Os11g38780 LOC_Os06g15830 LOC_Os04g13290 LOC_Os05g41660 LOC_Os08g29090 LOC_Os10g42950 LOC_Os11g32210 LOC_Os03g01160 LOC_Os11g26370 LOC_Os06g12820 LOC_Os09g15440 LOC_Os05g33440
LOC_Os06g24460 LOC_Os01g15680 LOC_Os02g55830 LOC_Os04g09380 LOC_Os11g40150 LOC_Os06g13630 LOC_Os05g46540 LOC_Os01g40380 LOC_Os05g36210 LOC_Os07g26170 LOC_Os10g32870 LOC_Os04g41950 LOC_Os05g25140 LOC_Os08g43880 LOC_Os01g26000 LOC_Os07g35140 LOC_Os10g12149 LOC_Os07g47310 LOC_Os06g15350 LOC_Os01g15690 CWZF7 LOC_Os07g39600 LOC_Os11g44840 LOC_Os02g21660 LOC_Os11g05935
LOC_Os01g32270 LOC_Os01g44960 LOC_Os03g29206 LOC_Os01g33810 LOC_Os03g12320 LOC_Os02g13360 LOC_Os06g07360 LOC_Os11g06010 LOC_Os02g38589 LOC_Os12g02010 LOC_Os06g06870 LOC_Os04g34700 LOC_Os06g08800 LOC_Os02g21790 LOC_Os08g29730 LOC_Os02g16550 LOC_Os03g28120 LOC_Os11g27520 LOC_Os02g09240 LOC_Os04g17520 LOC_Os11g42830 LOC_Os03g13880 LOC_Os11g01610 LOC_Os06g13180 LOC_Os08g43970
LOC_Os11g43790 LOC_Os11g09310 LOC_Os09g16200 LOC_Os09g26310 LOC_Os07g20135 LOC_Os08g08370 LOC_Os06g34470 LOC_Os06g01220 LOC_Os03g18100 LOC_Os06g09270 LOC_Os06g35660 LOC_Os11g21820 LOC_Os01g72630 LOC_Os11g06050 LOC_Os01g07020 GLYI-11 LOC_Os04g43290 LOC_Os03g41180 LOC_Os07g26480 LOC_Os08g01770 LOC_Os12g44000 LOC_Os10g12730 LOC_Os08g23030 LOC_Os12g34874 LOC_Os05g25914
LOC_Os11g35030 LOC_Os12g37415 LOC_Os02g02580 LOC_Os06g41790 LOC_Os12g38480 LOC_Os04g22050 LOC_Os12g39990 LOC_Os03g48540 LOC_Os10g34310 LOC_Os04g26550 LOC_Os11g33310 LOC_Os07g22496 LOC_Os01g62460 LOC_Os06g34960 LOC_Os12g15570 LOC_Os11g04800 LOC_Os02g50310 LOC_Os11g23010 LOC_Os07g08030 LOC_Os03g56241 LOC_Os12g42510 LOC_Os01g33760 LOC_Os12g28730 LOC_Os08g15860 LOC_Os11g20160
LOC_Os09g27320 LOC_Os10g22940 LOC_Os08g24750 LOC_Os09g09290 LOC_Os05g48480 LOC_Os01g65860 LOC_Os10g41850 LOC_Os09g26630 LOC_Os02g26550 LOC_Os04g38400 LOC_Os01g37700 LOC_Os02g09220 LOC_Os12g20310 LOC_Os08g45050 LOC_Os04g33920 LOC_Os03g12920 ChrUn.fgenesh.gene.40 LOC_Os06g20750 LOC_Os04g35830 LOC_Os03g26980 LOC_Os04g32800 LOC_Os03g18710 LOC_Os10g22340 LOC_Os08g39250 LOC_Os09g36480
LOC_Os01g72540 LOC_Os08g41430 LOC_Os07g33620 LOC_Os06g15995 LOC_Os09g21080 LOC_Os08g34230 LOC_Os05g08750 LOC_Os02g49170 LOC_Os04g25120 LOC_Os09g18500 LOC_Os02g49400 LOC_Os12g09330 LOC_Os03g38140 LOC_Os09g33590 LOC_Os02g19280 LOC_Os02g21180 LOC_Os08g27180 LOC_Os01g10140 LOC_Os07g06880 LOC_Os02g56040 LOC_Os03g27780 LOC_Os11g13530 LOC_Os01g64410 LOC_Os07g49510 LOC_Os06g15270
LOC_Os09g36680 LOC_Os02g28380 LOC_Os12g31810 LOC_Os06g05380 LOC_Os02g32690 LOC_Os03g38790 LOC_Os01g53750 LOC_Os02g09770 LOC_Os02g58570 LOC_Os11g19700 LOC_Os08g10010 LOC_Os06g40070 LOC_Os06g03310 LOC_Os09g38920 LOC_Os02g07610 LOC_Os05g10490 LOC_Os01g70520 LOC_Os12g06690 LOC_Os01g19630 LOC_Os01g67860 LOC_Os07g18240 LOC_Os01g26224 LOC_Os05g31360 LOC_Os04g06480 LOC_Os02g38499
LOC_Os04g55420 LOC_Os07g34300 LOC_Os04g11620 LOC_Os05g26940 LOC_Os04g54190 LOC_Os06g07030 LOC_Os10g06980 LOC_Os03g09080 LOC_Os01g64740 LOC_Os09g31120 LOC_Os10g27980 LOC_Os03g06060 LOC_Os04g47970 LOC_Os07g44930 LOC_Os01g48580 LOC_Os05g11080 LOC_Os03g01500 LOC_Os12g17260 LOC_Os11g33010 LOC_Os02g07010 LOC_Os04g09990 LOC_Os10g29750 LOC_Os04g53830 LOC_Os07g03297 LOC_Os06g06160
LOC_Os11g32180 LOC_Os06g44030 LOC_Os12g30960 LOC_Os02g14090 LOC_Os07g10460 LOC_Os09g15260 LOC_Os08g40210 LOC_Os07g39950 LOC_Os08g16160 LOC_Os10g07616 LOC_Os07g11480 LOC_Os06g17230 LOC_Os01g70360 LOC_Os08g43380 LOC_Os05g18770 LOC_Os03g31660 LOC_Os01g47510 LOC_Os12g25665 LOC_Os06g04350 LOC_Os03g14470 LOC_Os07g03390 LOC_Os01g34500 LOC_Os10g30450 LOC_Os06g27680 LOC_Os10g23980
LOC_Os09g09390 LOC_Os03g27870 LOC_Os01g20170 LOC_Os01g32110 LOC_Os06g42930 LOC_Os03g39830 LOC_Os12g39700 LOC_Os11g46140 LOC_Os05g24640 LOC_Os07g26880 LOC_Os12g11380 LOC_Os03g26840 LOC_Os01g34250 LOC_Os04g24020 LOC_Os04g07990 LOC_Os10g18750 LOC_Os06g40330 LOC_Os01g02870 LOC_Os08g36530 LOC_Os05g51780 LOC_Os11g25110 LOC_Os10g01380 LOC_Os09g11930 LOC_Os01g07840 LOC_Os04g53420
LOC_Os06g03820 LOC_Os07g01790 LOC_Os06g10140 LOC_Os01g63580 LOC_Os02g58020 LOC_Os08g08930 LOC_Os04g23570 LOC_Os01g55070 LOC_Os01g66310 LOC_Os11g25200 LOC_Os03g57270 LOC_Os02g07650 LOC_Os10g34400 LOC_Os05g06500 LOC_Os10g15310 LOC_Os10g04074 LOC_Os05g45000 LOC_Os10g13500 LOC_Os07g22494 LOC_Os02g49332 LOC_Os03g41710 LOC_Os04g34820 LOC_Os04g57910 LOC_Os01g43030 LOC_Os05g28240
LOC_Os07g08880 LOC_Os03g37750 LOC_Os08g26530 LOC_Os03g10360 LOC_Os06g25900 LOC_Os07g22870 LOC_Os10g29340 LOC_Os08g18894 LOC_Os07g49520 LOC_Os08g35480 LOC_Os12g28040 LOC_Os11g20040 LOC_Os02g36990 LOC_Os08g38420 LOC_Os09g33920 LOC_Os04g56560 LOC_Os12g21490 LOC_Os10g39540 LOC_Os12g34720 LOC_Os07g07130 LOC_Os01g50760 LOC_Os10g12190 LOC_Os03g31360 LOC_Os05g12230 LOC_Os09g19560
LOC_Os12g31560 LOC_Os04g33660 LOC_Os02g35260 LOC_Os07g10150 LOC_Os08g43070 LOC_Os04g51110 LOC_Os01g28400 LOC_Os12g19890 LOC_Os11g40940 LOC_Os10g13560 LOC_Os01g28390 LOC_Os09g32860 LOC_Os05g48440 LOC_Os05g04450 LOC_Os06g22790 LOC_Os10g32600 LOC_Os09g17990 LOC_Os03g21700 LOC_Os01g22120 LOC_Os06g40850 LOC_Os04g21840 LOC_Os05g34710 LOC_Os01g22794 LOC_Os03g41540 LOC_Os12g08180
LOC_Os01g69940 LOC_Os10g24900 LOC_Os07g37156 LOC_Os01g12700 LOC_Os05g42010 LOC_Os04g34130 LOC_Os09g23190 LOC_Os07g35600 LOC_Os12g16880 LOC_Os11g32700 LOC_Os10g39010 LOC_Os08g42940 LOC_Os09g06690 LOC_Os06g08170 LOC_Os12g25490 LOC_Os09g10550 LOC_Os07g29240 LOC_Os03g04620 LOC_Os10g03260 LOC_Os03g28110 LOC_Os03g25930 LOC_Os09g09880 LOC_Os08g28990 LOC_Os03g60440 LOC_Os01g08270
LOC_Os08g31310 LOC_Os06g17730 LOC_Os01g56820 LOC_Os02g06980 LOC_Os03g28230 LOC_Os11g17100 LOC_Os02g35480 LOC_Os04g03300 LOC_Os03g31950 LOC_Os06g21430 LOC_Os01g72130 LOC_Os03g10050 LOC_Os11g41420 LOC_Os12g24220 LOC_Os09g13050 LOC_Os09g19880 LOC_Os03g51990 LOC_Os10g23100 LOC_Os10g10620 LOC_Os02g49850 LOC_Os04g03010 LOC_Os06g12680 LOC_Os07g37570 LOC_Os12g14780 LOC_Os12g05630
LOC_Os07g43040 LOC_Os05g40060 LOC_Os05g05260 LOC_Os02g44102 LOC_Os11g41180 LOC_Os04g35340 LOC_Os04g03890 LOC_Os07g39270 LOC_Os09g37530 LOC_Os07g07860 LOC_Os04g47260 LOC_Os11g42190 LOC_Os02g54370 LOC_Os08g13070 LOC_Os07g11050 LOC_Os02g05000 LOC_Os11g26090 LOC_Os04g43550 LOC_Os09g36380 LOC_Os03g30370 LOC_Os11g40680 LOC_Os05g06240 LOC_Os03g58400 LOC_Os06g21280 LOC_Os03g47810
LOC_Os05g30870 LOC_Os05g07990 LOC_Os05g51350 LOC_Os03g20330 LOC_Os08g04440 LOC_Os07g36390 LOC_Os02g39830 LOC_Os10g32920 LOC_Os08g07050 LOC_Os01g05810 LOC_Os11g25040 LOC_Os02g15770 LOC_Os02g33320 LOC_Os05g10460 LOC_Os01g71599 LOC_Os04g11470 LOC_Os08g04880 LOC_Os08g28020 LOC_Os02g13890 LOC_Os11g44310 LOC_Os10g14295 LOC_Os07g15170 LOC_Os06g36640 LOC_Os06g45860 LOC_Os05g15690
LOC_Os04g40870 LOC_Os04g03700 LOC_Os07g20210 LOC_Os11g09140 LOC_Os12g14500 LOC_Os11g32550 LOC_Os02g46310 LOC_Os03g32580 LOC_Os08g42450 LOC_Os01g52840 LOC_Os09g38772 LOC_Os10g27140 LOC_Os11g23130 LOC_Os09g13320 LOC_Os07g29000 LOC_Os01g27430 LOC_Os03g10469 LOC_Os06g33820 LOC_Os04g29424 LOC_Os02g26740 LOC_Os11g10310 LOC_Os12g06250 LOC_Os02g15660 LOC_Os05g39390 LOC_Os09g11390
LOC_Os12g15580 LOC_Os10g03900 LOC_Os09g02500 LOC_Os06g12100 LOC_Os12g08850 LOC_Os02g09180 LOC_Os05g48200 LOC_Os09g32620 LOC_Os04g10410 LOC_Os01g51154 LOC_Os01g02310 LOC_Os12g17080 LOC_Os08g07360 LOC_Os01g19770 LOC_Os01g47520 LOC_Os12g22680 LOC_Os03g11340 LOC_Os03g56740 LOC_Os04g51404 LOC_Os04g30450 LOC_Os02g12390 LOC_Os08g27400 LOC_Os11g30030 LOC_Os09g11330 LOC_Os02g38350
LOC_Os09g03740 LOC_Os04g11420 LOC_Os06g33170 LOC_Os08g18890 LOC_Os02g27960 LOC_Os10g09240 LOC_Os05g02390 LOC_Os10g24350 LOC_Os10g08350 LOC_Os01g41010 LOC_Os05g38580 LOC_Os12g15660 LOC_Os02g31940 LOC_Os06g42164 LOC_Os04g53800 LOC_Os07g17090 LOC_Os01g34540 LOC_Os12g38840 LOC_Os04g31460 LOC_Os04g25640 LOC_Os09g24880 LOC_Os08g16770 LOC_Os11g10170 LOC_Os02g10400 LOC_Os08g15940
LOC_Os08g19470 LOC_Os04g28074 LOC_Os06g37540 LOC_Os02g14020 LOC_Os02g36570 LOC_Os11g34450 LOC_Os03g63560 LOC_Os04g44950 LOC_Os06g02340 LOC_Os09g26490 LOC_Os07g23470 LOC_Os07g42150 LOC_Os07g45400 LOC_Os04g40210 LOC_Os05g19270 LOC_Os09g25250 LOC_Os11g27390 LOC_Os08g27690 LOC_Os11g19230 LOC_Os06g30380 PHT4;7 LOC_Os10g37580 LOC_Os12g10150 LOC_Os10g27050 LOC_Os11g07922
LOC_Os04g51610 LOC_Os08g30719 LOC_Os11g22980 LOC_Os11g31340 LOC_Os03g21690 LOC_Os05g10930 LOC_Os11g20590 LOC_Os04g39780 LOC_Os08g05380 LOC_Os06g32230 LOC_Os02g26430 LOC_Os08g38210 LOC_Os11g20050 LOC_Os06g27960 LOC_Os10g07604 LOC_Os02g15730 LOC_Os08g04050 LOC_Os09g06680 LOC_Os01g11140 LOC_Os07g12470 LOC_Os02g33580 LOC_Os02g12250 LOC_Os05g28300 LOC_Os03g55030 LOC_Os03g41150
LOC_Os03g18510 LOC_Os02g51400 LOC_Os02g02980 LOC_Os09g12550 LOC_Os02g06850 LOC_Os09g16760 LOC_Os09g15660 LOC_Os02g25550 LOC_Os05g09420 LOC_Os04g17950 LOC_Os05g33030 LOC_Os10g13430 LOC_Os07g29140 LOC_Os03g33450 LOC_Os09g03030 LOC_Os11g05090 LOC_Os02g20060 LOC_Os12g40650 LOC_Os01g32430 LOC_Os04g53350 LOC_Os07g06040 LOC_Os04g14000 LOC_Os12g43730 LOC_Os01g11910 LOC_Os04g27500
LOC_Os03g31400 LOC_Os10g17650 LOC_Os01g19860 LOC_Os11g29870 LOC_Os04g28650 LOC_Os01g61230 LOC_Os07g25100 LOC_Os07g02140 LOC_Os06g50659 LOC_Os08g40380 LOC_Os04g16400 LOC_Os07g28220 LOC_Os06g10360 LOC_Os12g42130 LOC_Os02g25900 LOC_Os05g10780 LOC_Os06g49430 LOC_Os02g25960 LOC_Os03g10170 LOC_Os09g21020 LOC_Os12g39490 LOC_Os01g68260 LOC_Os08g17230 LOC_Os07g28780 LOC_Os07g01280
LOC_Os10g06410 LOC_Os07g17530 LOC_Os01g58480 LOC_Os04g16854 LOC_Os02g01720 LOC_Os07g18840 LOC_Os07g09050 LOC_Os10g35880 LOC_Os03g46650 LOC_Os03g27410 LOC_Os02g58214 LOC_Os03g11720 LOC_Os02g49320 LOC_Os02g36830 LOC_Os04g20790 LOC_Os08g42430 LOC_Os07g20410 LOC_Os05g50840 LOC_Os09g39230 LOC_Os12g06650 LOC_Os12g29434 LOC_Os03g12360 LOC_Os02g20620 LOC_Os02g03980 LOC_Os03g07226
LOC_Os04g23290 LOC_Os08g07030 LOC_Os03g12700 LOC_Os02g49410 LOC_Os06g42920 LOC_Os11g18260 LOC_Os04g29410 LOC_Os04g44620 LOC_Os05g33300 LOC_Os03g05680 LOC_Os11g38030 LOC_Os09g29830 LOC_Os03g57799 LOC_Os05g12320 LOC_Os03g30420 LOC_Os11g25510 LOC_Os03g40510 LOC_Os08g30270 LOC_Os06g11590 LOC_Os11g41170 LOC_Os05g51290 LOC_Os02g46500 LOC_Os12g17180 LOC_Os04g22910 LOC_Os03g34180
LOC_Os03g63290 LOC_Os04g30810 LOC_Os06g10430 LOC_Os01g03810 LOC_Os08g20200 LOC_Os10g07040 LOC_Os11g37350 LOC_Os04g29090 LOC_Os07g27690 LOC_Os03g02840 LOC_Os06g36360 LOC_Os04g10230 LOC_Os11g07050 LOC_Os06g34780 LOC_Os07g03427 LOC_Os12g30160 LOC_Os09g16090 LOC_Os03g04690 LOC_Os01g35850 LOC_Os09g25390 LOC_Os05g35650 LOC_Os01g24470 LOC_Os06g20970 LOC_Os06g21570 LOC_Os02g15470
LOC_Os01g40420 LOC_Os03g24130 LOC_Os04g22580 LOC_Os05g04250 LOC_Os02g50660 LOC_Os05g51754 LOC_Os07g28840 LOC_Os06g20960 LOC_Os05g49570 LOC_Os09g06820 LOC_Os05g44910 LOC_Os01g48590 LOC_Os11g31570 LOC_Os08g24520 LOC_Os05g45770 LOC_Os11g37690 LOC_Os09g12230 LOC_Os05g34440 LOC_Os11g14070 LOC_Os08g25030 LOC_Os01g01484 LOC_Os11g05720 LOC_Os12g11580 LOC_Os10g33360 LOC_Os06g20980
LOC_Os01g64220 LOC_Os02g34710 LOC_Os09g06830 LOC_Os11g32740 LOC_Os02g08260 LOC_Os03g09150 LOC_Os05g24620 LOC_Os05g19954 LOC_Os02g17410 LOC_Os03g26180 LOC_Os09g29480 LOC_Os01g56330 LOC_Os10g38160 LOC_Os09g08190 LOC_Os10g42830 LOC_Os11g05300 LOC_Os11g01460 LOC_Os05g44230 LOC_Os01g38110 LOC_Os03g51950 LOC_Os04g23420 LOC_Os10g29840 LOC_Os09g03140 LOC_Os01g20960 LOC_Os02g30090
LOC_Os03g11270 LOC_Os02g38760 LOC_Os07g33340 LOC_Os08g10420 LOC_Os12g25390 LOC_Os02g15220 LOC_Os02g38508 LOC_Os12g20120 LOC_Os04g28060 LOC_Os07g41860 LOC_Os11g08280 LOC_Os11g31980 LOC_Os05g45980 LOC_Os01g70690 LOC_Os10g12290 LOC_Os06g29420 LOC_Os06g31920 LOC_Os09g02060 LOC_Os01g40220 LOC_Os03g14850 LOC_Os09g15830 LOC_Os02g04840 LOC_Os07g11410 LOC_Os04g10350 LOC_Os04g26280
LOC_Os05g09050 LOC_Os04g45665 LOC_Os09g21802 LOC_Os07g11230 LOC_Os09g15360 LOC_Os10g06340 LOC_Os07g47970 LOC_Os06g16180 LOC_Os09g12620 LOC_Os08g02710 LOC_Os05g37690 LOC_Os01g32280 LOC_Os10g33970 LOC_Os02g01520 LOC_Os12g07690 LOC_Os05g39210 LOC_Os02g20050 LOC_Os12g32910 LOC_Os01g70380 LOC_Os03g59580 LOC_Os01g25520 LOC_Os08g28520 LOC_Os01g37780 LOC_Os01g28440 LOC_Os01g49510
LOC_Os04g22200 LOC_Os07g41810 LOC_Os08g13699 LOC_Os11g41520 LOC_Os08g19220 LOC_Os12g19190 LOC_Os06g27540 LOC_Os11g16480 LOC_Os01g02090 LOC_Os04g59450 LOC_Os11g06460 LOC_Os03g02800 LOC_Os07g36780 LOC_Os03g44000 LOC_Os07g14360 LOC_Os06g21600 LOC_Os04g01240 LOC_Os02g07450 LOC_Os07g18530 LOC_Os02g29760 LOC_Os06g44810 LOC_Os05g24990 LOC_Os06g24530 LOC_Os04g12380 LOC_Os09g34890
LOC_Os12g07190 LOC_Os01g39430 LOC_Os03g22780 LOC_Os03g06080 LOC_Os09g12110 LOC_Os08g25860 LOC_Os01g27860 LOC_Os03g49310 LOC_Os05g35100 LOC_Os02g28310 LOC_Os11g30100 LOC_Os08g12990 LOC_Os03g15890 LOC_Os05g26000 LOC_Os05g40910 LOC_Os11g16400 LOC_Os09g02900 LOC_Os11g30860 LOC_Os12g22360 LOC_Os04g32580 LOC_Os04g03980 LOC_Os01g25780 LOC_Os05g19380 LOC_Os03g24860 LOC_Os08g02330
LOC_Os01g52160 LOC_Os11g08230 LOC_Os01g59400 LOC_Os05g15880 LOC_Os08g04400 LOC_Os10g14140 LOC_Os02g52930 LOC_Os11g37640 LOC_Os02g21100 LOC_Os12g39410 LOC_Os03g06705 LOC_Os07g09490 LOC_Os01g62910 LOC_Os10g21192 LOC_Os08g38880 LOC_Os11g16600 LOC_Os10g04150 LOC_Os05g05590 LOC_Os01g58080 LOC_Os08g35420 LOC_Os05g28600 LOC_Os06g22450 LOC_Os04g19540 LOC_Os05g05300 LOC_Os02g52880
LOC_Os11g44960 LOC_Os07g31530 LOC_Os06g22430 LOC_Os02g26120 LOC_Os08g37570 LOC_Os01g35890 LOC_Os12g12390 LOC_Os01g63340 LOC_Os10g42510 LOC_Os05g24480 LOC_Os06g23760 LOC_Os06g47390 LOC_Os11g09960 LOC_Os01g71410 LOC_Os09g23140 LOC_Os05g39720 LOC_Os08g05880 LOC_Os02g13140 LOC_Os04g03390 LOC_Os10g13660 LOC_Os04g35920 LOC_Os05g51070 LOC_Os08g13940 LOC_Os10g19334 LOC_Os05g48740
LOC_Os11g35580 LOC_Os12g14740 LOC_Os01g24540 LOC_Os02g09480 LOC_Os12g24260 LOC_Os05g33040 LOC_Os09g08460 LOC_Os01g09930 LOC_Os02g04640 LOC_Os06g28350 LOC_Os12g27800 LOC_Os07g04420 LOC_Os07g37260 LOC_Os04g57580 LOC_Os04g47370 LOC_Os07g43050 LOC_Os12g16480 LOC_Os02g26810 LOC_Os01g46700 LOC_Os02g57020 LOC_Os05g16300 LOC_Os01g58444 LOC_Os05g45140 LOC_Os09g06790 LOC_Os07g13634
LOC_Os01g73400 LOC_Os02g10510 LOC_Os01g18180 LOC_Os07g19040 LOC_Os11g32190 LOC_Os08g07710 LOC_Os11g37330 LOC_Os02g01210 LOC_Os01g03640 LOC_Os12g10800 LOC_Os10g30370 LOC_Os08g22710 LOC_Os04g09310 LOC_Os04g35680 LOC_Os03g37130 LOC_Os07g17290 LOC_Os04g53040 LOC_Os12g16380 LOC_Os04g34080 LOC_Os05g04610 LOC_Os08g42780 LOC_Os07g03337 LOC_Os05g07450 LOC_Os01g07212 LOC_Os04g48980
LOC_Os12g06910 LOC_Os08g21500 LOC_Os07g48160 LOC_Os01g64840 LOC_Os12g25320 LOC_Os07g03476 LOC_Os11g07910 LOC_Os06g49160 LOC_Os04g26940 LOC_Os08g31880 LOC_Os09g25770 LOC_Os10g37560 LOC_Os03g49190 LOC_Os08g12860 LOC_Os02g17350 LOC_Os01g61140 LOC_Os08g17560 LOC_Os09g27950 LOC_Os01g33300 LOC_Os01g12900 LOC_Os07g06610 LOC_Os05g11670 LOC_Os08g10330 LOC_Os11g15410 LOC_Os01g72030
LOC_Os02g17000 LOC_Os04g10219 LOC_Os08g36520 LOC_Os01g46340 LOC_Os06g05284 LOC_Os06g20640 LOC_Os05g31680 LOC_Os07g31920 LOC_Os07g38750 LOC_Os02g03440 LOC_Os04g21920 LOC_Os05g46760 LOC_Os03g27560 LOC_Os06g16590 LOC_Os03g46080 LOC_Os02g25330 LOC_Os07g15470 LOC_Os04g32060 LOC_Os03g45000 LOC_Os06g31556 LOC_Os11g36480 LOC_Os09g11400 LOC_Os11g19190 LOC_Os11g39020 LOC_Os04g46300
LOC_Os05g25784 LOC_Os04g48040 LOC_Os05g01690 LOC_Os02g57100 LOC_Os08g04160 LOC_Os06g08290 LOC_Os03g05390 LOC_Os01g29130 LOC_Os04g51840 LOC_Os04g43030 LOC_Os06g14830 LOC_Os01g34290 LOC_Os06g02028 LOC_Os07g11330 LOC_Os11g15430
